Organism: Lacibacter cauensis. Proteins placed by automatic annotation (unreviewed entries).

Sub-pathway: N(2)-acetyl-L-ornithine from L-glutamate
Step 2 of 4: acetylglutamate kinase (EC 2.7.2.8). Genes: argB (IQ13_1140, A0A562SPS0)
  N-acetyl-L-glutamate + ATP = N-acetyl-L-glutamyl 5-phosphate + ADP [RHEA:14629]
Step 3 of 4: N-acetyl-gamma-glutamyl-phosphate reductase (EC 1.2.1.38). Genes: argC (IQ13_1144, A0A562SP87)
  N-acetyl-L-glutamate 5-semialdehyde + phosphate + NADP(+) = N-acetyl-L-glutamyl 5-phosphate + NADPH + H(+) [RHEA:21588]

Sub-pathway: carbamoyl phosphate from bicarbonate
Step 1 of 1: carbamoyl-phosphate synthase (glutamine-hydrolyzing) (EC 6.3.5.5). Genes: carA (IQ13_3777, A0A562SE37)
  hydrogencarbonate + L-glutamine + 2 ATP + H2O = carbamoyl phosphate + L-glutamate + 2 ADP + phosphate + 2 H(+) [RHEA:18633]
  L-glutamine + H2O = L-glutamate + NH4(+) [RHEA:15889]

Sub-pathway: L-arginine from L-ornithine and carbamoyl phosphate
Step 3 of 3: argininosuccinate lyase (EC 4.3.2.1). Genes: argH (IQ13_1137, A0A562SP01)
  2-(N(omega)-L-arginino)succinate = fumarate + L-arginine [RHEA:24020]

Not placed at a step:
Member: N-succinylornithine carbamoyltransferase (EC 2.1.3.11). Genes: argF' (IQ13_1141, A0A562SP14)
  N(2)-succinyl-L-ornithine + carbamoyl phosphate = N(2)-succinyl-L-citrulline + phosphate + H(+) [RHEA:25884]
Other members. Genes: IQ13_1145 (A0A562SP17)

Pathway: L-arginine biosynthesis (amino-acid biosynthesis) in Lacibacter cauensis.
